A KEGG organism pathway
Organism: Bipolaris zeicola (Eukaryotes > Fungi > Ascomycetes > Dothideomycetes)
Derived from the reference map by orthology, which does not show that the pathway is active here.

Interactions and regulation (reference wiring, genes placed by orthology)
COCCADRAFT_9683 [PAK1] activates COCCADRAFT_23802 [CDC42] and COCCADRAFT_28424 [RAC1].
COCCADRAFT_34943 [ARF6] activates COCCADRAFT_28424 [RAC1].
COCCADRAFT_3147 [WASL] indirectly activates COCCADRAFT_10095 [ARPC5] group (COCCADRAFT_10095 [ARPC5], COCCADRAFT_21698 [ARPC4], COCCADRAFT_25876 [ARPC3], COCCADRAFT_23426 [ARPC1A_B], COCCADRAFT_96160 [ACTR3], COCCADRAFT_26538 [ACTR2], COCCADRAFT_36036 [ARPC2]).

Genes
COCCADRAFT_26058: hypothetical protein [K07374]
COCCADRAFT_36057: hypothetical protein [K07374]
COCCADRAFT_33166: hypothetical protein [K07375]
COCCADRAFT_7195: hypothetical protein [K10418]
COCCADRAFT_108034: hypothetical protein [K04513]
COCCADRAFT_9721: hypothetical protein [K04513]
COCCADRAFT_9683: hypothetical protein [K04409; EC 2.7.11.1]
COCCADRAFT_23802: hypothetical protein [K04393]
COCCADRAFT_28424: hypothetical protein [K04392]
COCCADRAFT_94910: hypothetical protein [K03083; EC 2.7.11.26]
COCCADRAFT_3147: hypothetical protein [K23612]
COCCADRAFT_34943: hypothetical protein [K07941]
COCCADRAFT_26538: hypothetical protein [K17260]
COCCADRAFT_96160: hypothetical protein [K18584]
COCCADRAFT_23426: hypothetical protein [K05757]
COCCADRAFT_36036: hypothetical protein [K05758]
COCCADRAFT_25876: hypothetical protein [K05756]
COCCADRAFT_21698: hypothetical protein [K05755]
COCCADRAFT_10095: hypothetical protein [K05754]
COCCADRAFT_91929: hypothetical protein [K04441; EC 2.7.11.24]
COCCADRAFT_26367: hypothetical protein [K04371; EC 2.7.11.24]
COCCADRAFT_97981: hypothetical protein [K06276; EC 2.7.11.1]
COCCADRAFT_39940: hypothetical protein [K07836]

This pathway is IgSF CAM signaling - Bipolaris zeicola.
KEGG pathway bze04517
